Pectin degradation in Puniceibacterium sediminis

Class: Glycan metabolism. Proteins placed by automatic annotation (unreviewed entries).

Sub-pathway: 2-dehydro-3-deoxy-D-gluconate from pectin
Step 4 of 5: 5-dehydro-4-deoxy-D-glucuronate isomerase (EC 5.3.1.17). Genes: kduI (SAMN06265370_101499, A0A238V142)
  5-dehydro-4-deoxy-D-glucuronate = 3-deoxy-D-glycero-2,5-hexodiulosonate [RHEA:23896]
